Organism: Oryza glaberrima
Source: PlantRegMap

Genes with the motif in their promoter (1178):
EPlOGLG00000000155, EPlOGLG00000000194, EPlOGLG00000000706, EPlOGLG00000000713, EPlOGLG00000000714, EPlOGLG00000000715, EPlOGLG00000000716, EPlOGLG00000000722, EPlOGLG00000000724, EPlOGLG00000000728, EPlOGLG00000000732, EPlOGLG00000000739, EPlOGLG00000000745, EPlOGLG00000000747, EPlOGLG00000000751, EPlOGLG00000000754, EPlOGLG00000000862, EPlOGLG00000000949, EPlOGLG00000001021, EPlOGLG00000001081, EPlOGLG00000001167, EPlOGLG00000001330, EPlOGLG00000001356, EPlOGLG00000001368, EPlOGLG00000001486,
EPlOGLG00000001508, EPlOGLG00000001611, EPlOGLG00000001748, EPlOGLG00000002018, EPlOGLG00000002127, EPlOGLG00000002305, EPlOGLG00000002374, EPlOGLG00000002431, EPlOGLG00000002459, EPlOGLG00000002469, EPlOGLG00000002563, EPlOGLG00000002646, EPlOGLG00000002682, EPlOGLG00000002698, EPlOGLG00000002764, EPlOGLG00000002794, EPlOGLG00000002833, EPlOGLG00000002852, EPlOGLG00000002853, EPlOGLG00000003170, EPlOGLG00000003251, EPlOGLG00000003404, EPlOGLG00000003430, EPlOGLG00000003501, EPlOGLG00000003503,
EPlOGLG00000003595, EPlOGLG00000003598, EPlOGLG00000003616, EPlOGLG00000003622, EPlOGLG00000003634, EPlOGLG00000003642, EPlOGLG00000003643, EPlOGLG00000003654, EPlOGLG00000003656, EPlOGLG00000003675, EPlOGLG00000003682, EPlOGLG00000003684, EPlOGLG00000003688, EPlOGLG00000003692, EPlOGLG00000003694, EPlOGLG00000003699, EPlOGLG00000003704, EPlOGLG00000003706, EPlOGLG00000003712, EPlOGLG00000003730, EPlOGLG00000003731, EPlOGLG00000003735, EPlOGLG00000003743, EPlOGLG00000003754, EPlOGLG00000003759,
EPlOGLG00000003765, EPlOGLG00000003775, EPlOGLG00000003776, EPlOGLG00000003784, EPlOGLG00000003787, EPlOGLG00000003794, EPlOGLG00000003797, EPlOGLG00000003799, EPlOGLG00000003806, EPlOGLG00000003807, EPlOGLG00000003811, EPlOGLG00000003827, EPlOGLG00000003841, EPlOGLG00000003853, EPlOGLG00000003862, EPlOGLG00000003867, EPlOGLG00000003874, EPlOGLG00000003895, EPlOGLG00000003899, EPlOGLG00000003901, EPlOGLG00000003918, EPlOGLG00000003919, EPlOGLG00000003920, EPlOGLG00000003922, EPlOGLG00000003926,
EPlOGLG00000003931, EPlOGLG00000003934, EPlOGLG00000003945, EPlOGLG00000003956, EPlOGLG00000003967, EPlOGLG00000003968, EPlOGLG00000003978, EPlOGLG00000003993, EPlOGLG00000004001, EPlOGLG00000004025, EPlOGLG00000004051, EPlOGLG00000004068, EPlOGLG00000004069, EPlOGLG00000004074, EPlOGLG00000004075, EPlOGLG00000004078, EPlOGLG00000004084, EPlOGLG00000004099, EPlOGLG00000004100, EPlOGLG00000004125, EPlOGLG00000004154, EPlOGLG00000004269, EPlOGLG00000004446, EPlOGLG00000004529, EPlOGLG00000004540,
EPlOGLG00000004553, EPlOGLG00000004614, EPlOGLG00000004630, EPlOGLG00000004651, EPlOGLG00000004691, EPlOGLG00000004700, EPlOGLG00000004748, EPlOGLG00000004890, EPlOGLG00000005066, EPlOGLG00000005102, EPlOGLG00000005234, EPlOGLG00000005253, EPlOGLG00000005337, EPlOGLG00000005361, EPlOGLG00000005388, EPlOGLG00000005398, EPlOGLG00000005439, EPlOGLG00000005492, EPlOGLG00000005524, EPlOGLG00000005540, EPlOGLG00000005588, EPlOGLG00000005680, EPlOGLG00000005725, EPlOGLG00000005730, EPlOGLG00000005732,
EPlOGLG00000005783, EPlOGLG00000005858, EPlOGLG00000005982, EPlOGLG00000005992, EPlOGLG00000006010, EPlOGLG00000006015, EPlOGLG00000006061, EPlOGLG00000006111, EPlOGLG00000006113, EPlOGLG00000006114, EPlOGLG00000006159, EPlOGLG00000006232, EPlOGLG00000006239, EPlOGLG00000006270, EPlOGLG00000006277, EPlOGLG00000006315, EPlOGLG00000006391, EPlOGLG00000006405, EPlOGLG00000006485, EPlOGLG00000006564, EPlOGLG00000006611, EPlOGLG00000006679, EPlOGLG00000006697, EPlOGLG00000006701, EPlOGLG00000006713,
EPlOGLG00000006728, EPlOGLG00000006752, EPlOGLG00000006812, EPlOGLG00000006938, EPlOGLG00000006947, EPlOGLG00000007002, EPlOGLG00000007060, EPlOGLG00000007132, EPlOGLG00000007196, EPlOGLG00000007212, EPlOGLG00000007321, EPlOGLG00000007351, EPlOGLG00000007378, EPlOGLG00000007441, EPlOGLG00000007447, EPlOGLG00000007530, EPlOGLG00000007567, EPlOGLG00000007628, EPlOGLG00000007729, EPlOGLG00000007747, EPlOGLG00000007748, EPlOGLG00000007749, EPlOGLG00000007814, EPlOGLG00000007919, EPlOGLG00000007995,
EPlOGLG00000008088, EPlOGLG00000008183, EPlOGLG00000008237, EPlOGLG00000008280, EPlOGLG00000008292, EPlOGLG00000008457, EPlOGLG00000008459, EPlOGLG00000008535, EPlOGLG00000008543, EPlOGLG00000008551, EPlOGLG00000008552, EPlOGLG00000008618, EPlOGLG00000008660, EPlOGLG00000008763, EPlOGLG00000008771, EPlOGLG00000008812, EPlOGLG00000008814, EPlOGLG00000008848, EPlOGLG00000008886, EPlOGLG00000008887, EPlOGLG00000008950, EPlOGLG00000008972, EPlOGLG00000009020, EPlOGLG00000009294, EPlOGLG00000009303,
EPlOGLG00000009325, EPlOGLG00000009383, EPlOGLG00000009396, EPlOGLG00000009398, EPlOGLG00000009406, EPlOGLG00000009443, EPlOGLG00000009464, EPlOGLG00000009589, EPlOGLG00000009599, EPlOGLG00000009601, EPlOGLG00000009716, EPlOGLG00000009809, EPlOGLG00000009810, EPlOGLG00000009822, EPlOGLG00000009855, EPlOGLG00000009944, EPlOGLG00000009983, EPlOGLG00000009992, EPlOGLG00000010138, EPlOGLG00000010177, EPlOGLG00000010220, EPlOGLG00000010329, EPlOGLG00000010492, EPlOGLG00000010520, EPlOGLG00000010541,
EPlOGLG00000010584, EPlOGLG00000010629, EPlOGLG00000010688, EPlOGLG00000010746, EPlOGLG00000010871, EPlOGLG00000010917, EPlOGLG00000010951, EPlOGLG00000010973, EPlOGLG00000011163, EPlOGLG00000011171, EPlOGLG00000011212, EPlOGLG00000011231, EPlOGLG00000011233, EPlOGLG00000011249, EPlOGLG00000011266, EPlOGLG00000011269, EPlOGLG00000011308, EPlOGLG00000011319, EPlOGLG00000011357, EPlOGLG00000011371, EPlOGLG00000011387, EPlOGLG00000011442, EPlOGLG00000011632, EPlOGLG00000011847, EPlOGLG00000011921,
EPlOGLG00000011975, EPlOGLG00000011977, EPlOGLG00000012099, EPlOGLG00000012397, EPlOGLG00000012422, EPlOGLG00000012470, EPlOGLG00000012579, EPlOGLG00000012613, EPlOGLG00000012696, EPlOGLG00000012729, EPlOGLG00000012761, EPlOGLG00000012818, EPlOGLG00000012834, EPlOGLG00000012864, EPlOGLG00000012945, EPlOGLG00000012946, EPlOGLG00000012953, EPlOGLG00000012969, EPlOGLG00000013121, EPlOGLG00000013131, EPlOGLG00000013143, EPlOGLG00000013191, EPlOGLG00000013210, EPlOGLG00000013212, EPlOGLG00000013228,
EPlOGLG00000013591, EPlOGLG00000013616, EPlOGLG00000013624, EPlOGLG00000013749, EPlOGLG00000013756, EPlOGLG00000013973, EPlOGLG00000014020, EPlOGLG00000014037, EPlOGLG00000014077, EPlOGLG00000014195, EPlOGLG00000014214, EPlOGLG00000014268, EPlOGLG00000014303, EPlOGLG00000014372, EPlOGLG00000014422, EPlOGLG00000014471, EPlOGLG00000014595, EPlOGLG00000014608, EPlOGLG00000014689, EPlOGLG00000014762, EPlOGLG00000014821, EPlOGLG00000014877, EPlOGLG00000014914, EPlOGLG00000014998, EPlOGLG00000015052,
EPlOGLG00000015082, EPlOGLG00000015156, EPlOGLG00000015240, EPlOGLG00000015350, EPlOGLG00000015409, EPlOGLG00000015411, EPlOGLG00000015423, EPlOGLG00000015479, EPlOGLG00000015512, EPlOGLG00000015582, EPlOGLG00000015585, EPlOGLG00000015614, EPlOGLG00000015625, EPlOGLG00000015640, EPlOGLG00000015796, EPlOGLG00000015820, EPlOGLG00000016020, EPlOGLG00000016041, EPlOGLG00000016043, EPlOGLG00000016103, EPlOGLG00000016128, EPlOGLG00000016170, EPlOGLG00000016219, EPlOGLG00000016226, EPlOGLG00000016230,
EPlOGLG00000016291, EPlOGLG00000016349, EPlOGLG00000016410, EPlOGLG00000016459, EPlOGLG00000016490, EPlOGLG00000016493, EPlOGLG00000016594, EPlOGLG00000016597, EPlOGLG00000016609, EPlOGLG00000016621, EPlOGLG00000016680, EPlOGLG00000016694, EPlOGLG00000016752, EPlOGLG00000016757, EPlOGLG00000016808, EPlOGLG00000016829, EPlOGLG00000016851, EPlOGLG00000016862, EPlOGLG00000016869, EPlOGLG00000016925, EPlOGLG00000017015, EPlOGLG00000017032, EPlOGLG00000017094, EPlOGLG00000017128, EPlOGLG00000017171,
EPlOGLG00000017190, EPlOGLG00000017220, EPlOGLG00000017276, EPlOGLG00000017429, EPlOGLG00000017472, EPlOGLG00000017555, EPlOGLG00000017557, EPlOGLG00000017576, EPlOGLG00000017607, EPlOGLG00000017671, EPlOGLG00000017754, EPlOGLG00000017799, EPlOGLG00000017882, EPlOGLG00000017912, EPlOGLG00000017960, EPlOGLG00000018056, EPlOGLG00000018067, EPlOGLG00000018074, EPlOGLG00000018124, EPlOGLG00000018141, EPlOGLG00000018284, EPlOGLG00000018317, EPlOGLG00000018344, EPlOGLG00000018386, EPlOGLG00000018450,
EPlOGLG00000018565, EPlOGLG00000018619, EPlOGLG00000018788, EPlOGLG00000018807, EPlOGLG00000018940, EPlOGLG00000019053, EPlOGLG00000019100, EPlOGLG00000019229, EPlOGLG00000019272, EPlOGLG00000019371, EPlOGLG00000019410, EPlOGLG00000019521, EPlOGLG00000019567, EPlOGLG00000019571, EPlOGLG00000019620, EPlOGLG00000019645, EPlOGLG00000019663, EPlOGLG00000019670, EPlOGLG00000019704, EPlOGLG00000019712, EPlOGLG00000019749, EPlOGLG00000019854, EPlOGLG00000019956, EPlOGLG00000019973, EPlOGLG00000020030,
EPlOGLG00000020037, EPlOGLG00000020097, EPlOGLG00000020197, EPlOGLG00000020256, EPlOGLG00000020443, EPlOGLG00000020469, EPlOGLG00000020572, EPlOGLG00000020715, EPlOGLG00000020722, EPlOGLG00000021003, EPlOGLG00000021022, EPlOGLG00000021135, EPlOGLG00000021335, EPlOGLG00000021489, EPlOGLG00000021753, EPlOGLG00000021814, EPlOGLG00000021815, EPlOGLG00000021822, EPlOGLG00000021847, EPlOGLG00000021921, EPlOGLG00000022067, EPlOGLG00000022108, EPlOGLG00000022534, EPlOGLG00000022576, EPlOGLG00000022577,
EPlOGLG00000022612, EPlOGLG00000022672, EPlOGLG00000022674, EPlOGLG00000022740, EPlOGLG00000022806, EPlOGLG00000022821, EPlOGLG00000022975, EPlOGLG00000023147, EPlOGLG00000023151, EPlOGLG00000023175, EPlOGLG00000023333, EPlOGLG00000023463, EPlOGLG00000023494, EPlOGLG00000023498, EPlOGLG00000023678, EPlOGLG00000023708, EPlOGLG00000023760, EPlOGLG00000023981, EPlOGLG00000024015, EPlOGLG00000024098, EPlOGLG00000024536, EPlOGLG00000024555, EPlOGLG00000024677, EPlOGLG00000024692, EPlOGLG00000024711,
EPlOGLG00000024778, EPlOGLG00000024855, EPlOGLG00000024896, EPlOGLG00000025002, EPlOGLG00000025042, EPlOGLG00000025161, EPlOGLG00000025211, EPlOGLG00000025217, EPlOGLG00000025245, EPlOGLG00000025327, EPlOGLG00000025488, EPlOGLG00000025569, EPlOGLG00000025638, EPlOGLG00000025710, EPlOGLG00000025711, EPlOGLG00000025786, EPlOGLG00000025819, EPlOGLG00000025840, EPlOGLG00000026009, EPlOGLG00000026081, EPlOGLG00000026266, EPlOGLG00000026303, EPlOGLG00000026688, EPlOGLG00000026690, EPlOGLG00000026974,
EPlOGLG00000026995, EPlOGLG00000027092, EPlOGLG00000027103, EPlOGLG00000027105, EPlOGLG00000027110, EPlOGLG00000027128, EPlOGLG00000027130, EPlOGLG00000027131, EPlOGLG00000027137, EPlOGLG00000027138, EPlOGLG00000027156, EPlOGLG00000027158, EPlOGLG00000027166, EPlOGLG00000027173, EPlOGLG00000027193, EPlOGLG00000027299, EPlOGLG00000027311, EPlOGLG00000027343, EPlOGLG00000027383, EPlOGLG00000027392, EPlOGLG00000027394, EPlOGLG00000027406, EPlOGLG00000027430, EPlOGLG00000027479, EPlOGLG00000027542,
EPlOGLG00000027580, EPlOGLG00000027628, EPlOGLG00000027658, EPlOGLG00000027681, EPlOGLG00000027692, EPlOGLG00000027780, EPlOGLG00000027806, EPlOGLG00000028230, EPlOGLG00000028327, EPlOGLG00000028416, EPlOGLG00000028468, EPlOGLG00000028485, EPlOGLG00000028506, EPlOGLG00000028649, EPlOGLG00000028712, EPlOGLG00000028728, EPlOGLG00000028730, EPlOGLG00000028734, EPlOGLG00000028766, EPlOGLG00000028774, EPlOGLG00000028816, EPlOGLG00000028853, EPlOGLG00000028982, EPlOGLG00000029022, EPlOGLG00000029122,
EPlOGLG00000029137, EPlOGLG00000029138, EPlOGLG00000029139, EPlOGLG00000029204, EPlOGLG00000029237, EPlOGLG00000029264, EPlOGLG00000029501, EPlOGLG00000029542, EPlOGLG00000029543, EPlOGLG00000029554, EPlOGLG00000029631, EPlOGLG00000029721, EPlOGLG00000029736, EPlOGLG00000029877, EPlOGLG00000029881, EPlOGLG00000029979, EPlOGLG00000030043, EPlOGLG00000030116, EPlOGLG00000030135, EPlOGLG00000030242, EPlOGLG00000030261, EPlOGLG00000030340, EPlOGLG00000030399, EPlOGLG00000030416, EPlOGLG00000030456,
EPlOGLG00000030548, EPlOGLG00000030619, EPlOGLG00000030642, EPlOGLG00000030730, EPlOGLG00000030772, EPlOGLG00000030778, EPlOGLG00000030872, EPlOGLG00000031095, EPlOGLG00000031111, EPlOGLG00000031139, EPlOGLG00000031359, EPlOGLG00000031468, EPlOGLG00000031557, EPlOGLG00000031651, EPlOGLG00000031883, EPlOGLG00000031894, EPlOGLG00000032047, EPlOGLG00000032073, EPlOGLG00000032088, EPlOGLG00000032094, EPlOGLG00000032360, EPlOGLG00000032383, EPlOGLG00000032385, EPlOGLG00000032397, EPlOGLG00000032817,
EPlOGLG00000032891, EPlOGLG00000032893, EPlOGLG00000032894, EPlOGLG00000032971, EPlOGLG00000032996, EPlOGLG00000033055, EPlOGLG00000033089, EPlOGLG00000033105, EPlOGLG00000033139, EPlOGLG00000033206, EPlOGLG00000033228, EPlOGLG00000033267, EPlOGLG00000033311, EPlOGLG00000033322, EPlOGLG00000033506, EPlOGLG00000033563, EPlOGLG00000033626, EPlOGLG00000033727, EPlOGLG00000033751, EPlOGLG00000033758, EPlOGLG00000033896, EPlOGLG00000033978, EPlOGLG00000034133, EPlOGLG00000034211, EPlOGLG00000034319,
EPlOGLG00000034363, EPlOGLG00000034377, EPlOGLG00000034541, EPlOGLG00000034686, EPlOGLG00000034743, EPlOGLG00000034745, EPlOGLG00000034747, EPlOGLG00000034779, EPlOGLG00000034962, EPlOGLG00000035060, EPlOGLG00000035136, EPlOGLG00000035167, EPlOGLG00000035278, EPlOGLG00000035284, EPlOGLG00000035305, EPlOGLG00000035457, EPlOGLG00000035487, EPlOGLG00000035496, EPlOGLG00000035598, EPlOGLG00000035654, EPlOGLG00000035702, EPlOGLG00000035748, EPlOGLG00000035800, EPlOGLG00000035801, EPlOGLG00000035817,
EPlOGLG00000036351, EPlOGLG00000036534, EPlOGLG00000036551, EPlOGLG00000036862, EPlOGLG00000036938, EPlOGLG00000036983, EPlOGLG00000037086, EPlOGLG00000037099, EPlOGLG00000037115, EPlOGLG00000037118, EPlOGLG00000037235, EPlOGLG00000037361, EPlOGLG00000037387, EPlOGLG00000037414, EPlOGLG00000037432, EPlOGLG00000037463, EPlOGLG00000037497, EPlOGLG00000037510, EPlOGLG00000037683, EPlOGLG00000037870, EPlOGLG00000038084, EPlOGLG00000038407, EPlOGLG00000038458, EPlOGLG00000038483, EPlOGLG00000038501,
EPlOGLG00000038518, EPlOGLG00000038883, EPlOGLG00000038937, EPlOGLG00000039058, EPlOGLG00000039069, EPlOGLG00000039188, EPlOGLG00000039262, EPlOGLG00000039326, EPlOGLG00000039336, EPlOGLG00000039345, EPlOGLG00000039387, EPlOGLG00000039415, EPlOGLG00000039442, EPlOGLG00000039466, EPlOGLG00000039570, EPlOGLG00000039677, EPlOGLG00000039692, EPlOGLG00000039712, EPlOGLG00000039845, EPlOGLG00000039862, EPlOGLG00000039871, EPlOGLG00000040001, EPlOGLG00000040087, EPlOGLG00000040096, EPlOGLG00000040283,
EPlOGLG00000040339, EPlOGLG00000040358, EPlOGLG00000040413, EPlOGLG00000040481, EPlOGLG00000040543, EPlOGLG00000040591, EPlOGLG00000040614, EPlOGLG00000040665, EPlOGLG00000040687, EPlOGLG00000040863, EPlOGLG00000040906, EPlOGLG00000040933, EPlOGLG00000040949, EPlOGLG00000040977, ORGLA01G0009400, ORGLA01G0009500, ORGLA01G0011500, ORGLA01G0016300, ORGLA01G0018600, ORGLA01G0020900, ORGLA01G0025500, ORGLA01G0026800, ORGLA01G0030600, ORGLA01G0063000, ORGLA01G0080700,
ORGLA01G0082400, ORGLA01G0086800, ORGLA01G0088000, ORGLA01G0090700, ORGLA01G0090800, ORGLA01G0112200, ORGLA01G0115800, ORGLA01G0122400, ORGLA01G0156000, ORGLA01G0158700, ORGLA01G0168400, ORGLA01G0171100, ORGLA01G0176400, ORGLA01G0188000, ORGLA01G0189400, ORGLA01G0217700, ORGLA01G0239700, ORGLA01G0240400, ORGLA01G0264700, ORGLA01G0278300, ORGLA01G0282300, ORGLA01G0294400, ORGLA01G0308000, ORGLA01G0316000, ORGLA01G0329300,
ORGLA01G0331000, ORGLA01G0336400, ORGLA01G0346700, ORGLA01G0364100, ORGLA01G0364600, ORGLA01G0370600, ORGLA01G0373100, ORGLA01G0373200, ORGLA01G0383700, ORGLA01G0386500, ORGLA01G0398100, ORGLA01G0404200, ORGLA02G0000800, ORGLA02G0002000, ORGLA02G0003600, ORGLA02G0006500, ORGLA02G0007400, ORGLA02G0015700, ORGLA02G0025800, ORGLA02G0028300, ORGLA02G0030000, ORGLA02G0032400, ORGLA02G0037800, ORGLA02G0041200, ORGLA02G0046500,
ORGLA02G0054000, ORGLA02G0073200, ORGLA02G0074500, ORGLA02G0078600, ORGLA02G0083600, ORGLA02G0086700, ORGLA02G0089500, ORGLA02G0092300, ORGLA02G0100300, ORGLA02G0101500, ORGLA02G0111800, ORGLA02G0125400, ORGLA02G0132600, ORGLA02G0142700, ORGLA02G0150200, ORGLA02G0161100, ORGLA02G0167600, ORGLA02G0168700, ORGLA02G0170400, ORGLA02G0174800, ORGLA02G0188300, ORGLA02G0189400, ORGLA02G0192000, ORGLA02G0193900, ORGLA02G0198000,
ORGLA02G0221600, ORGLA02G0229700, ORGLA02G0239100, ORGLA02G0241600, ORGLA02G0273100, ORGLA02G0273200, ORGLA02G0279000, ORGLA02G0283300, ORGLA02G0285900, ORGLA02G0297300, ORGLA02G0297900, ORGLA02G0298500, ORGLA02G0301500, ORGLA02G0303500, ORGLA02G0331300, ORGLA02G0345600, ORGLA02G0355700, ORGLA03G0000900, ORGLA03G0005100, ORGLA03G0018700, ORGLA03G0030500, ORGLA03G0030700, ORGLA03G0033500, ORGLA03G0037500, ORGLA03G0064300,
ORGLA03G0064700, ORGLA03G0064800, ORGLA03G0073700, ORGLA03G0074700, ORGLA03G0081400, ORGLA03G0093100, ORGLA03G0111800, ORGLA03G0120600, ORGLA03G0120700, ORGLA03G0158500, ORGLA03G0159800, ORGLA03G0185600, ORGLA03G0186400, ORGLA03G0188200, ORGLA03G0195800, ORGLA03G0203300, ORGLA03G0209400, ORGLA03G0226800, ORGLA03G0233200, ORGLA03G0248500, ORGLA03G0250600, ORGLA03G0273500, ORGLA03G0274800, ORGLA03G0282600, ORGLA03G0285500,
ORGLA03G0286300, ORGLA03G0291200, ORGLA03G0299400, ORGLA03G0312100, ORGLA03G0312200, ORGLA03G0317300, ORGLA03G0317400, ORGLA03G0318300, ORGLA03G0341300, ORGLA03G0341700, ORGLA03G0346000, ORGLA03G0364600, ORGLA03G0368400, ORGLA03G0381400, ORGLA03G0382000, ORGLA03G0385800, ORGLA03G0399600, ORGLA04G0003500, ORGLA04G0006100, ORGLA04G0016600, ORGLA04G0019200, ORGLA04G0019400, ORGLA04G0019500, ORGLA04G0019600, ORGLA04G0028200,
ORGLA04G0048700, ORGLA04G0056200, ORGLA04G0059200, ORGLA04G0072500, ORGLA04G0082000, ORGLA04G0091700, ORGLA04G0145300, ORGLA04G0161500, ORGLA04G0168200, ORGLA04G0183100, ORGLA04G0189200, ORGLA04G0199400, ORGLA04G0210800, ORGLA04G0240100, ORGLA04G0241800, ORGLA05G0000600, ORGLA05G0007100, ORGLA05G0008300, ORGLA05G0008400, ORGLA05G0010200, ORGLA05G0017500, ORGLA05G0025000, ORGLA05G0026300, ORGLA05G0027200, ORGLA05G0037200,
ORGLA05G0041600, ORGLA05G0042600, ORGLA05G0045100, ORGLA05G0046400, ORGLA05G0046700, ORGLA05G0058200, ORGLA05G0059200, ORGLA05G0062900, ORGLA05G0071000, ORGLA05G0072600, ORGLA05G0078900, ORGLA05G0082700, ORGLA05G0094500, ORGLA05G0104100, ORGLA05G0114400, ORGLA05G0114500, ORGLA05G0114700, ORGLA05G0120300, ORGLA05G0121200, ORGLA05G0122900, ORGLA05G0123500, ORGLA05G0124400, ORGLA05G0125500, ORGLA05G0129400, ORGLA05G0139300,
ORGLA05G0144500, ORGLA05G0167400, ORGLA05G0170900, ORGLA05G0176000, ORGLA05G0196300, ORGLA05G0199700, ORGLA05G0204200, ORGLA05G0224100, ORGLA05G0239000, ORGLA05G0240600, ORGLA06G0018200, ORGLA06G0019000, ORGLA06G0019100, ORGLA06G0022700, ORGLA06G0023900, ORGLA06G0035000, ORGLA06G0044400, ORGLA06G0068900, ORGLA06G0074000, ORGLA06G0092700, ORGLA06G0097000, ORGLA06G0098400, ORGLA06G0101000, ORGLA06G0108800, ORGLA06G0111500,
ORGLA06G0121000, ORGLA06G0121900, ORGLA06G0127100, ORGLA06G0133500, ORGLA06G0136700, ORGLA06G0144800, ORGLA06G0148800, ORGLA06G0181500, ORGLA06G0191900, ORGLA06G0194000, ORGLA06G0194500, ORGLA06G0202400, ORGLA06G0212200, ORGLA06G0212300, ORGLA06G0213400, ORGLA06G0239000, ORGLA06G0239800, ORGLA06G0248000, ORGLA06G0249100, ORGLA06G0269400, ORGLA06G0290200, ORGLA06G0292200, ORGLA07G0002200, ORGLA07G0008700, ORGLA07G0016600,
ORGLA07G0017800, ORGLA07G0023800, ORGLA07G0027800, ORGLA07G0042900, ORGLA07G0047400, ORGLA07G0049400, ORGLA07G0052600, ORGLA07G0064300, ORGLA07G0094000, ORGLA07G0107900, ORGLA07G0118100, ORGLA07G0119600, ORGLA07G0124600, ORGLA07G0127200, ORGLA07G0133400, ORGLA07G0145800, ORGLA07G0146000, ORGLA07G0149400, ORGLA07G0151000, ORGLA07G0162500, ORGLA07G0163600, ORGLA07G0185900, ORGLA07G0202100, ORGLA07G0207600, ORGLA07G0216100,
ORGLA07G0227900, ORGLA07G0228000, ORGLA07G0245000, ORGLA07G0265800, ORGLA07G0267000, ORGLA08G0008500, ORGLA08G0009600, ORGLA08G0010300, ORGLA08G0022100, ORGLA08G0023500, ORGLA08G0028900, ORGLA08G0029900, ORGLA08G0037900, ORGLA08G0042600, ORGLA08G0046400, ORGLA08G0049400, ORGLA08G0072100, ORGLA08G0073300, ORGLA08G0092200, ORGLA08G0094200, ORGLA08G0095900, ORGLA08G0115800, ORGLA08G0116000, ORGLA08G0124300, ORGLA08G0127000,
ORGLA08G0128700, ORGLA08G0129100, ORGLA08G0139800, ORGLA08G0147700, ORGLA08G0171200, ORGLA08G0184100, ORGLA08G0184200, ORGLA08G0189300, ORGLA08G0190200, ORGLA08G0196200, ORGLA08G0198500, ORGLA08G0205900, ORGLA08G0209300, ORGLA08G0217900, ORGLA08G0221800, ORGLA08G0221900, ORGLA08G0226700, ORGLA08G0227300, ORGLA08G0228400, ORGLA08G0230600, ORGLA08G0232500, ORGLA09G0001000, ORGLA09G0026400, ORGLA09G0031700, ORGLA09G0033200,
ORGLA09G0049800, ORGLA09G0054500, ORGLA09G0058300, ORGLA09G0060000, ORGLA09G0062600, ORGLA09G0068600, ORGLA09G0083900, ORGLA09G0090300, ORGLA09G0096700, ORGLA09G0112600, ORGLA09G0121700, ORGLA09G0126000, ORGLA09G0128200, ORGLA09G0134800, ORGLA09G0134900, ORGLA09G0152700, ORGLA09G0164600, ORGLA09G0182200, ORGLA10G0000300, ORGLA10G0000600, ORGLA10G0001000, ORGLA10G0011400, ORGLA10G0017500, ORGLA10G0018600, ORGLA10G0063200,
ORGLA10G0095700, ORGLA10G0098000, ORGLA10G0108400, ORGLA10G0108800, ORGLA10G0114300, ORGLA10G0122900, ORGLA10G0130800, ORGLA10G0132100, ORGLA10G0137100, ORGLA10G0143300, ORGLA10G0147000, ORGLA10G0153900, ORGLA10G0168500, ORGLA11G0002300, ORGLA11G0011100, ORGLA11G0017800, ORGLA11G0029500, ORGLA11G0040500, ORGLA11G0042100, ORGLA11G0046200, ORGLA11G0049400, ORGLA11G0049500, ORGLA11G0057100, ORGLA11G0061900, ORGLA11G0062800,
ORGLA11G0069800, ORGLA11G0071100, ORGLA11G0074100, ORGLA11G0079800, ORGLA11G0081000, ORGLA11G0082200, ORGLA11G0090900, ORGLA11G0096800, ORGLA11G0098100, ORGLA11G0098900, ORGLA11G0100400, ORGLA11G0110200, ORGLA11G0112000, ORGLA11G0123400, ORGLA11G0125000, ORGLA11G0130500, ORGLA11G0140900, ORGLA11G0146200, ORGLA11G0150700, ORGLA11G0151100, ORGLA11G0151800, ORGLA11G0151900, ORGLA11G0159700, ORGLA11G0162600, ORGLA11G0165100,
ORGLA11G0167200, ORGLA11G0170800, ORGLA11G0175700, ORGLA11G0177300, ORGLA11G0188100, ORGLA11G0188500, ORGLA11G0191600, ORGLA11G0198500, ORGLA11G0215700, ORGLA11G0218900, ORGLA11G0219600, ORGLA11G0219700, ORGLA11G0222900, ORGLA12G0002600, ORGLA12G0004500, ORGLA12G0011700, ORGLA12G0024000, ORGLA12G0026800, ORGLA12G0033900, ORGLA12G0042700, ORGLA12G0043800, ORGLA12G0053200, ORGLA12G0057100, ORGLA12G0067200, ORGLA12G0071100,
ORGLA12G0098700, ORGLA12G0103800, ORGLA12G0105300, ORGLA12G0105500, ORGLA12G0108800, ORGLA12G0115500, ORGLA12G0116300, ORGLA12G0116700, ORGLA12G0118900, ORGLA12G0126100, ORGLA12G0135400, ORGLA12G0136400, ORGLA12G0138500, ORGLA12G0139400, ORGLA12G0143100, ORGLA12G0154000, ORGLA12G0160800, ORGLA12G0168000, ORGLA12G0172800, ORGLA12G0175000, ORGLA12G0175700, ORGLA12G0184800, ORGLA12G0186400, ORGLA12G0195900, ORGLA12G0197900,
ORGLA12G0200400, ORGLA12G0200500, rpl22

Regulon: ORGLA01G0245700 targets
